IMP biosynthesis via salvage pathway in Shouchella lonarensis

Class: Purine metabolism. Proteins placed by automatic annotation (unreviewed entries).

Sub-pathway: IMP from hypoxanthine
Step 1 of 1: hypoxanthine phosphoribosyltransferase (EC 2.4.2.8). Genes: SAMN05421737_11364 (A0A1G6NUK6)
  IMP + diphosphate = hypoxanthine + 5-phospho-alpha-D-ribose 1-diphosphate [RHEA:17973]
  GMP + diphosphate = guanine + 5-phospho-alpha-D-ribose 1-diphosphate [RHEA:25424]
